7-cyano-7-deazaguanine biosynthesis in Halalkalicoccus paucihalophilus

Class: Purine metabolism. Proteins placed by automatic annotation (unreviewed entries).

Member: 7-carboxy-7-deazaguanine synthase (EC 4.3.99.3). Genes: queE (HAPAU_05720, A0A151AKG8)
  6-carboxy-5,6,7,8-tetrahydropterin + H(+) = 7-carboxy-7-carbaguanine + NH4(+) [RHEA:27974]
Member: 7-cyano-7-deazaguanine synthase (EC 6.3.4.20). Genes: queC (HAPAU_05730, A0A151AJQ4)
  7-carboxy-7-carbaguanine + NH4(+) + 2 ATP = 7-cyano-7-carbaguanine + 2 AMP + 2 diphosphate + 2 H(+) [RHEA:27982]
